Pathway: RNA polymerase - Flavobacterium channae
KEGG pathway fcb03020
Organism: Flavobacterium channae (Prokaryotes > Bacteria > Bacteroidota > Flavobacterium)
The steps and any description are KEGG's general ones. This genome's genes are matched to them by orthology.
Only part of this genome's gene assignments is listed here.
Class: Genetic Information Processing > Transcription

Genes
  LOS89_02465: DNA-directed RNA polymerase subunit alpha [K03040; EC 2.7.7.6]
  rpoB (LOS89_09870): DNA-directed RNA polymerase subunit beta [K03043; EC 2.7.7.6]
  rpoC (LOS89_09865): DNA-directed RNA polymerase subunit beta' [K03046; EC 2.7.7.6]
